Phytohormone action > signalling peptides > NCRP (non-cysteine-rich-peptide) category > PNP-peptide activity
Physcomitrium patens, MapMan bin assignment (MapMan store resource 542)

Identifier: 11.10.1.12
Parent bin: Phytohormone action > signalling peptides > NCRP (non-cysteine-rich-peptide) category
Child terms with annotated genes: Phytohormone action > signalling peptides > NCRP (non-cysteine-rich-peptide) category > PNP-peptide activity > PNP precursor polypeptide (3)

Phytohormone action > signalling peptides > NCRP (non-cysteine-rich-peptide) category > PNP-peptide activity > PNP precursor polypeptide (3):
pp3c13_20039v3.1 pp3c2_9570v3.1 pp3c7_25120v3.1
